L-phenylalanine biosynthesis in Ophiocordyceps camponoti-floridani

Class: Amino-acid biosynthesis. Proteins placed by automatic annotation (unreviewed entries).

Sub-pathway: phenylpyruvate from prephenate
Step 1 of 1: prephenate dehydratase (EC 4.2.1.51). Genes: GQ602_001912 (A0A8H4VF19)
  prephenate + H(+) = 3-phenylpyruvate + CO2 + H2O [RHEA:21648]
